# Pyruvate metabolism - Hymenobacter cellulosivorans
KEGG pathway hcf00620
Organism: Hymenobacter cellulosivorans (Prokaryotes > Bacteria > Bacteroidota > Hymenobacter)
The steps and any description are KEGG's general ones. This genome's genes are matched to them by orthology.
Only part of this genome's gene assignments is listed here.
Class: Metabolism > Carbohydrate metabolism

Pyruvate oxidation, pyruvate => acetyl-CoA (module M00307, complete in this genome)
1. Pyruvate + Thiamin diphosphate => 2-(alpha-Hydroxyethyl)thiamine diphosphate. Pyruvate + Thiamin diphosphate <=> 2-(alpha-Hydroxyethyl)thiamine diphosphate + CO2 (R00014, EC 1.2.4.1). Catalysed by pyruvate dehydrogenase E1 component subunit alpha: pdhA (MUN80_05205); pyruvate dehydrogenase E1 component subunit beta: MUN80_15490.
2. 2-(alpha-Hydroxyethyl)thiamine diphosphate + Enzyme N6-(lipoyl)lysine <=> [Dihydrolipoyllysine-residue acetyltransferase] S-acetyldihydrolipoyllysine + Thiamin diphosphate (R03270, EC 1.2.4.1). Catalysed by pyruvate dehydrogenase E1 component subunit alpha: pdhA; pyruvate dehydrogenase E1 component subunit beta: MUN80_15490.
3. [Dihydrolipoyllysine-residue acetyltransferase] S-acetyldihydrolipoyllysine <=> Acetyl-CoA + Enzyme N6-(dihydrolipoyl)lysine. Acetyl-CoA + Enzyme N6-(dihydrolipoyl)lysine <=> CoA + [Dihydrolipoyllysine-residue acetyltransferase] S-acetyldihydrolipoyllysine (R02569, EC 2.3.1.12). Catalysed by pyruvate dehydrogenase E2 component (dihydrolipoyllysine-residue acetyltransferase): MUN80_22605.
* Alternative to steps 1-3: Pyruvate => Acetyl-CoA. Pyruvate + CoA + NAD+ <=> Acetyl-CoA + CO2 + NADH + H+ (R00209, EC 1.2.1.104). Catalysed by pyruvate dehydrogenase E1 component subunit alpha: pdhA; pyruvate dehydrogenase E1 component subunit beta: MUN80_15490; dihydrolipoyl dehydrogenase: lpdA (MUN80_02875), lpdA (MUN80_11855); pyruvate dehydrogenase E2 component (dihydrolipoyllysine-residue acetyltransferase): MUN80_22605.
4. Enzyme N6-(dihydrolipoyl)lysine <=> Enzyme N6-(lipoyl)lysine. Enzyme N6-(dihydrolipoyl)lysine + NAD+ <=> Enzyme N6-(lipoyl)lysine + NADH + H+ (R07618, EC 1.8.1.4). Catalysed by dihydrolipoyl dehydrogenase: lpdA.

Phosphate acetyltransferase-acetate kinase pathway, acetyl-CoA => acetate (module M00579, complete in this genome)
1. Acetyl-CoA <=> Acetyl phosphate. Acetyl-CoA + Orthophosphate <=> CoA + Acetyl phosphate (R00230, EC 2.3.1.8). Catalysed by phosphate acetyltransferase: pta (MUN80_15525).
2. Acetyl phosphate <=> Acetate. ATP + Acetate <=> ADP + Acetyl phosphate (R00315, EC 2.7.2.1). Catalysed by acetate kinase: MUN80_15540.

Further reactions
* (S)-Malate <=> Pyruvate + CO2. (S)-Malate + NADP+ <=> Pyruvate + CO2 + NADPH + H+ (R00216, EC 1.1.1.40). Catalysed by malate dehydrogenase (oxaloacetate-decarboxylating)(NADP+): MUN80_01745.
* Oxaloacetate <=> (S)-Malate. (S)-Malate + NAD+ <=> Oxaloacetate + NADH + H+ (R00342, EC 1.1.1.37). Catalysed by malate dehydrogenase: mdh (MUN80_10805).
* Phosphoenolpyruvate => Pyruvate. ATP + Pyruvate <=> ADP + Phosphoenolpyruvate (R00200, EC 2.7.1.40). Catalysed by pyruvate kinase: pyk (MUN80_10195).
* Acetyl phosphate => Acetate. Acetyl phosphate + H2O <=> Acetate + Orthophosphate (R00317, EC 3.6.1.7). Catalysed by acylphosphatase: MUN80_10015.
* Acetate <=> Acetyl adenylate. ATP + Acetate <=> Diphosphate + Acetyl adenylate (R00316, EC 6.2.1.1). Catalysed by acetyl-CoA synthetase: acs (MUN80_16960).
* Acetyl adenylate <=> Acetyl-CoA. Acetyl adenylate + CoA <=> AMP + Acetyl-CoA (R00236, EC 6.2.1.1). Catalysed by acetyl-CoA synthetase: acs.
* Acetyl-CoA => Acetoacetyl-CoA. 2 Acetyl-CoA <=> CoA + Acetoacetyl-CoA (R00238, EC 2.3.1.9). Catalysed by acetyl-CoA C-acetyltransferase: MUN80_15790.
* Acetyl-CoA => (S)-Malate. (S)-Malate + CoA <=> Acetyl-CoA + H2O + Glyoxylate (R00472, EC 2.3.3.9). Catalysed by malate synthase: aceB (MUN80_24210).
* Pyruvate => Oxaloacetate. ATP + Pyruvate + HCO3- <=> ADP + Orthophosphate + Oxaloacetate (R00344, EC 6.4.1.1). Catalysed by pyruvate carboxylase: MUN80_14750.
* Pyruvate => Acetate. Pyruvate + Ubiquinone + H2O <=> Acetate + Ubiquinol + CO2 (R03145, EC 1.2.5.1). Catalysed by pyruvate dehydrogenase (quinone): poxB (MUN80_24780).
* Acetyl-CoA => Malonyl-CoA. ATP + Acetyl-CoA + HCO3- <=> ADP + Orthophosphate + Malonyl-CoA (R00742, EC 6.4.1.2). Catalysed by acetyl-CoA carboxylase, biotin carboxylase subunit: accC (MUN80_15965), accC (MUN80_17850); acetyl-CoA carboxylase carboxyl transferase subunit alpha: MUN80_19405; acetyl-CoA carboxylase carboxyl transferase subunit beta: accD (MUN80_25195); acetyl-CoA carboxylase biotin carboxyl carrier protein: accB (MUN80_15970).
* Acetyl-CoA => alpha-Isopropylmalate. alpha-Isopropylmalate + CoA <=> Acetyl-CoA + 3-Methyl-2-oxobutanoic acid + H2O (R01213, EC 2.3.3.13). Catalysed by 2-isopropylmalate synthase: MUN80_25655.
* Oxaloacetate <=> Phosphoenolpyruvate. ATP + Oxaloacetate <=> ADP + Phosphoenolpyruvate + CO2 (R00341, EC 4.1.1.49). Catalysed by phosphoenolpyruvate carboxykinase (ATP): pckA (MUN80_19345).
* Phosphoenolpyruvate => Pyruvate. Nucleoside triphosphate + Pyruvate <=> NDP + Phosphoenolpyruvate (R02320, EC 2.7.1.40). Catalysed by pyruvate kinase: pyk.
* (S)-Malate <=> Fumarate. (S)-Malate <=> Fumarate + H2O (R01082, EC 4.2.1.2). Catalysed by fumarate hydratase, class II: fumC (MUN80_04680).
* (S)-Malate <=> Oxaloacetate. (S)-Malate + FAD <=> Oxaloacetate + FADH2 (R01257, EC 1.1.5.4). Catalysed by malate dehydrogenase (quinone): MUN80_14145.
* Ethanol <=> Acetaldehyde. Ethanol + NADP+ <=> Acetaldehyde + NADPH + H+ (R00746, EC 1.1.1.2). Catalysed by alcohol dehydrogenase (NADP+): MUN80_20945.
* Acetaldehyde <=> Acetate. Acetaldehyde + NAD+ + H2O <=> Acetate + NADH + H+ (R00710, EC 1.2.1.3). Catalysed by aldehyde dehydrogenase (NAD+): MUN80_02645.
* Acetaldehyde <=> Acetate. Acetaldehyde + NADP+ + H2O <=> Acetate + NADPH + H+ (R00711, EC 1.2.1.-). Catalysed by aldehyde dehydrogenase: MUN80_09585.
* (R)-S-Lactoylglutathione => (R)-Lactate. (R)-S-Lactoylglutathione + H2O <=> Glutathione + (R)-Lactate (R01736, EC 3.1.2.6). Catalysed by hydroxyacylglutathione hydrolase: MUN80_07810.
* (R)-S-Lactoylglutathione <=> Methylglyoxal. (R)-S-Lactoylglutathione <=> Glutathione + Methylglyoxal (R02530, EC 4.4.1.5). Catalysed by lactoylglutathione lyase: MUN80_20960.

Modules complete in this genome
* Phosphate acetyltransferase-acetate kinase pathway, acetyl-CoA => acetate (M00579)
* Pyruvate oxidation, pyruvate => acetyl-CoA (M00307)
